EIF5A hypusination in Striga asiatica

Class: Protein modification. Proteins placed by automatic annotation (unreviewed entries).

Member: deoxyhypusine monooxygenase (EC 1.14.99.29). Genes: STAS_18439 (A0A5A7Q936)
  [eIF5A protein]-deoxyhypusine + AH2 + O2 = [eIF5A protein]-hypusine + A + H2O [RHEA:14101]
